RNA processing > pre-mRNA splicing > U1/U2/U4/U5-associated Sm accessory ribonucleoprotein complex > component Sm-F
Utricularia gibba, MapMan bin assignment (PLAZA 5.0)

Identifier: 16.2.2.6
Parent bin: RNA processing > pre-mRNA splicing > U1/U2/U4/U5-associated Sm accessory ribonucleoprotein complex

Genes assigned to this bin (2):
- unitig_52.g17045
- unitig_62.g23810
